Organism: Alkaliphilus serpentinus. Proteins placed by automatic annotation (unreviewed entries).

Member: D-alanine--D-alanine ligase (EC 6.3.2.4). Genes: ddl (F8153_02245, A0A833HQW2)
  2 D-alanine + ATP = D-alanyl-D-alanine + ADP + phosphate + H(+) [RHEA:11224]
Member: UDP-N-acetylmuramate dehydrogenase (EC 1.3.1.98). Genes: murB (F8153_00250, A0A833HRP9)
  UDP-N-acetyl-alpha-D-muramate + NADP(+) = UDP-N-acetyl-3-O-(1-carboxyvinyl)-alpha-D-glucosamine + NADPH + H(+) [RHEA:12248]
Member: glutamate racemase (EC 5.1.1.3). Genes: murI (F8153_14600, A0A833MCN2)
  L-glutamate = D-glutamate [RHEA:12813]
Member: UDP-N-acetylmuramoyl-L-alanine--D-glutamate ligase (EC 6.3.2.9). Genes: murD (F8153_01210, A0A833HRJ6)
  UDP-N-acetyl-alpha-D-muramoyl-L-alanine + D-glutamate + ATP = UDP-N-acetyl-alpha-D-muramoyl-L-alanyl-D-glutamate + ADP + phosphate + H(+) [RHEA:16429]
Member: UDP-N-acetylglucosamine 1-carboxyvinyltransferase (EC 2.5.1.7). Genes: murA (F8153_13795, A0A833HLW9), murA (F8153_02665, A0A833HQQ0)
  phosphoenolpyruvate + UDP-N-acetyl-alpha-D-glucosamine = UDP-N-acetyl-3-O-(1-carboxyvinyl)-alpha-D-glucosamine + phosphate [RHEA:18681]
Member: UDP-N-acetylmuramate--L-alanine ligase (EC 6.3.2.8). Genes: murC (F8153_03720, A0A833M851)
  UDP-N-acetyl-alpha-D-muramate + L-alanine + ATP = UDP-N-acetyl-alpha-D-muramoyl-L-alanine + ADP + phosphate + H(+) [RHEA:23372]
Member: UDP-N-acetylmuramoyl-L-alanyl-D-glutamate--2,6-diaminopimelate ligase (EC 6.3.2.13). Genes: murE (F8153_01225, A0A833HRD0)
  UDP-N-acetyl-alpha-D-muramoyl-L-alanyl-D-glutamate + meso-2,6-diaminopimelate + ATP = UDP-N-acetyl-alpha-D-muramoyl-L-alanyl-gamma-D-glutamyl-meso-2,6-diaminopimelate + ADP + phosphate + H(+) [RHEA:23676]
Member: peptidoglycan glycosyltransferase (EC 2.4.99.28). Genes: rodA (F8153_09715, A0A833M997), F8153_04660 (A0A833MEL5)
  [GlcNAc-(1->4)-Mur2Ac(oyl-L-Ala-gamma-D-Glu-L-Lys-D-Ala-D-Ala)](n)-di-trans,octa-cis-undecaprenyl diphosphate + beta-D-GlcNAc-(1->4)-Mur2Ac(oyl-L-Ala-gamma-D-Glu-L-Lys-D-Ala-D-Ala)-di-trans,octa-cis-undecaprenyl diphosphate = [GlcNAc-(1->4)-Mur2Ac(oyl-L-Ala-gamma-D-Glu-L-Lys-D-Ala-D-Ala)](n+1)-di-trans,octa-cis-undecaprenyl diphosphate + di-trans,octa-cis-undecaprenyl diphosphate + H(+) [RHEA:23708]
Member: UDP-N-acetylmuramoyl-tripeptide--D-alanyl-D-alanine ligase (EC 6.3.2.10). Genes: murF (F8153_01220, A0A833HRF3)
  D-alanyl-D-alanine + UDP-N-acetyl-alpha-D-muramoyl-L-alanyl-gamma-D-glutamyl-meso-2,6-diaminopimelate + ATP = UDP-N-acetyl-alpha-D-muramoyl-L-alanyl-gamma-D-glutamyl-meso-2,6-diaminopimeloyl-D-alanyl-D-alanine + ADP + phosphate + H(+) [RHEA:28374]
Member: phospho-N-acetylmuramoyl-pentapeptide-transferase (EC 2.7.8.13). Genes: mraY (F8153_01215, A0A833HRI5)
  UDP-N-acetyl-alpha-D-muramoyl-L-alanyl-gamma-D-glutamyl-meso-2,6-diaminopimeloyl-D-alanyl-D-alanine + di-trans,octa-cis-undecaprenyl phosphate = di-trans,octa-cis-undecaprenyl diphospho-N-acetyl-alpha-D-muramoyl-L-alanyl-D-glutamyl-meso-2,6-diaminopimeloyl-D-alanyl-D-alanine + UMP [RHEA:28386]
Member: undecaprenyldiphospho-muramoylpentapeptide beta-N-acetylglucosaminyltransferase (EC 2.4.1.227). Genes: murG (F8153_01200, A0A833HRC8)
  di-trans,octa-cis-undecaprenyl diphospho-N-acetyl-alpha-D-muramoyl-L-alanyl-D-glutamyl-meso-2,6-diaminopimeloyl-D-alanyl-D-alanine + UDP-N-acetyl-alpha-D-glucosamine = di-trans,octa-cis-undecaprenyl diphospho-[N-acetyl-alpha-D-glucosaminyl-(1->4)]-N-acetyl-alpha-D-muramoyl-L-alanyl-D-glutamyl-meso-2,6-diaminopimeloyl-D-alanyl-D-alanine + UDP + H(+) [RHEA:31227]
Other members. Genes: murJ (F8153_13745, A0A833HLV3), F8153_12300 (A0A833HM98), F8153_12250 (A0A833HMC5), F8153_10970 (A0A833HMW9), murE (F8153_08535, A0A833HPI5), F8153_01880 (A0A833HR34), F8153_15705 (A0A833M5T2), F8153_00750 (A0A833M9B1), murJ (F8153_08870, A0A833M9E5)

Pathway: peptidoglycan biosynthesis (cell wall biogenesis) in Alkaliphilus serpentinus.
